Pathway: Cationic antimicrobial peptide (CAMP) resistance - Aerococcus sp. Group 1
KEGG pathway aur01503
Organism: Aerococcus sp. Group 1 (Prokaryotes > Bacteria > Bacilli > Aerococcus)
Genes are placed on KEGG's reference pathway by orthology. The organism may not use every step.
Only part of this genome's gene assignments is listed here.
Class: Human Diseases > Drug resistance: antimicrobial

Genes
  HMPREF9243_1010: N-acetylmuramoyl-L-alanine amidase [K01448; EC 3.5.1.28]
  HMPREF9243_1865: N-acetylmuramoyl-L-alanine amidase [K01448; EC 3.5.1.28]
  HMPREF9243_1062: hypothetical protein [K14205; EC 2.3.2.3]
